Porphyrin and chlorophyll metabolism in Chryseobacterium gallinarum
Subsystem of KBase model GCF_001021975.1, a genome-scale metabolic model of Chryseobacterium gallinarum. It holds 21 reactions and 15 genes.
The model file names no subsystems; reactions are grouped by the subsystem or pathway that their identifiers have in BiGG, VMH, KEGG or MetaCyc, so a group may be only a fragment of its pathway.

reaction | equation | compartment | EC | gene rule | PMID
rxn03384_c0: Uroporphyrinogen I carboxy-lyase | 4 H+ + UroporphyrinogenI <-> 4 CO2 + CoproporphyrinogenI | cytosol | 4.1.1.37 | OK18_RS08670 | -
rxn00029_c0: 5-aminolevulinate hydro-lyase (adding 5-aminolevulinate and cyclizing; porphobilinogen-forming) | 2 5-Aminolevulinate -> 2 H2O + H+ + Porphobilinogen | cytosol | 4.2.1.24 | OK18_RS02465 | -
rxn00060_c0: porphobilinogen:(4-[2-carboxyethyl]-3-[carboxymethyl]pyrrol-2-yl)methyltransferase (hydrolysing) | H2O + 4 Porphobilinogen -> 4 NH3 + Hydroxymethylbilane | cytosol | 2.5.1.61, 4.3.1.8 | OK18_RS08680 | -
rxn02264_c0: Hydroxymethylbilane hydro-lyase(cyclizing) | Hydroxymethylbilane -> H2O + UroporphyrinogenIII | cytosol | 4.2.1.75 | - | -
rxn02288_c0: Uroporphyrinogen-III carboxy-lyase | 4 H+ + UroporphyrinogenIII <-> 4 CO2 + CoproporphyrinogenIII | cytosol | 4.1.1.37 | OK18_RS08670 | -
rxn04704_c0: coproporphyrinogen-III:S-adenosyl-L-methionine oxidoreductase(decarboxylating) | 2 S-Adenosyl-L-methionine + CoproporphyrinogenIII <-> 2 CO2 + 2 L-Methionine + ProtoporphyrinogenIX + 2 5'-Deoxyadenosine | cytosol | 1.3.98.3, 1.3.99.22 | OK18_RS15535 | -
rxn02304_c0: Protoporphyrinogen-IX:oxygen oxidoreductase | 3 O2 + 2 ProtoporphyrinogenIX -> 6 H2O + 2 Protoporphyrin | cytosol | 1.3.3.4 | - | -
rxn00224_c0: protoheme ferro-lyase (protoporphyrin-forming) | Protoporphyrin + Fe2+ <-> Heme + 2 H+ | cytosol | 4.99.1.1 | OK18_RS03445 | -
rxn02303_c0: Coproporphyrinogen:oxygen oxidoreductase(decarboxylating) | O2 + 2 H+ + CoproporphyrinogenIII -> 2 H2O + 2 CO2 + ProtoporphyrinogenIX | cytosol | 1.3.3.3 | - | -
rxn01629_c0: (S)-4-Amino-5-oxopentanoate 4,5-aminomutase | 5-Aminolevulinate <-> L-Glutamate1-semialdehyde | cytosol | 5.4.3.8 | OK18_RS01785 | -
rxn06591_c0: L-glutamate-semialdehyde: NADP+ oxidoreductase(L-glutamyl-tRNA(Glu)-forming) | NADPH + H+ + L-Glutamyl-tRNA-Glu <-> NADP + L-Glutamate1-semialdehyde + tRNA-Glu | cytosol | 1.2.1.70 | OK18_RS08685 | -
rxn06937_c0: L-Glutamate:tRNA(Glu) ligase (AMP-forming) | ATP + L-Glutamate + tRNA-Glu -> PPi + AMP + H+ + L-Glutamyl-tRNA-Glu | cytosol | 6.1.1.17, 6.1.1.24 | OK18_RS05625 | -
rxn02897_c0: Nicotinate-nucleotide:dimethylbenzimidazole phospho-D-ribosyltransferase | Nicotinate ribonucleotide + Dimethylbenzimidazole <-> H+ + Niacin + alpha-Ribazole 5'-phosphate | cytosol | 2.4.2.21 | OK18_RS13725 | -
rxn03150_c0: alpha-ribazole 5-phosphate phosphatase | H2O + alpha-Ribazole 5'-phosphate -> Phosphate + alpha-Ribazole | cytosol | 3.1.3.73 | OK18_RS13735 | -
rxn03538_c0: Adenosylcobalamin 5'-phosphate synthase | alpha-Ribazole + Adenosylcobinamide-GDP <-> H+ + GMP + Calomide | cytosol | 2.7.8.26 | OK18_RS13730 | -
rxn02056_c0: S-Adenosyl-L-methionine:uroporphyrin-III C-methyltransferase | 2 H+ + Siroheme <-> Sirohydrochlorin + Fe2+ | cytosol | 4.99.1.4 | OK18_RS14630 and OK18_RS08175 and OK18_RS08155 | -
rxn00056_c0: Fe(II):oxygen oxidoreductase | O2 + 4 H+ + 4 Fe2+ <-> 2 H2O + 4 fe3 | cytosol | 1.16.3.1 | OK18_RS09970 | -
rxn02774_c0: S-Adenosyl-L-methionine:uroporphyrin-III C-methyltransferase | NAD + Precorrin 2 -> NADH + 2 H+ + Sirohydrochlorin | cytosol | 1.3.1.76 | - | -
rxn05029_c0: ATP:cobinamide Cobeta-adenosyltransferase | ATP + H+ + Cobinamide -> Triphosphate + Adenosyl cobinamide | cytosol | 2.5.1.17 | - | -
rxn04413_c0: rxn04413 | GTP + Adenosyl cobinamide -> GDP + H+ + Adenosyl cobinamide phosphate | cytosol | 2.7.1.156 | - | -
rxn03537_c0: Adenosyl cobinamide phosphate guanyltransferase | GTP + Adenosyl cobinamide phosphate -> PPi + H+ + Adenosylcobinamide-GDP | cytosol | 2.7.7.62 | - | -

Genes: OK18_RS08670, OK18_RS08680, OK18_RS05625, OK18_RS02465, OK18_RS01785, OK18_RS15535, OK18_RS13735, OK18_RS13730, OK18_RS09970, OK18_RS13725, OK18_RS14630, OK18_RS08175, OK18_RS08155, OK18_RS08685, OK18_RS03445